Organism: Neolewinella xylanilytica. Proteins placed by automatic annotation (unreviewed entries).

Sub-pathway: L-cysteine from L-serine
Step 2 of 2: cysteine synthase (EC 2.5.1.47). Genes: CLV84_3660 (A0A2S6I6C8)
  O-acetyl-L-serine + hydrogen sulfide = L-cysteine + acetate [RHEA:14829]

Pathway: L-cysteine biosynthesis (amino-acid biosynthesis) in Neolewinella xylanilytica.
